Siroheme biosynthesis in Mycobacterium kumamotonense

Class: Porphyrin-containing compound metabolism. Proteins placed by automatic annotation (unreviewed entries).

Sub-pathway: sirohydrochlorin from precorrin-2
Step 1 of 1: precorrin-2 dehydrogenase (EC 1.3.1.76). Genes: ACT18_09490 (A0A1B8SGY5)
  precorrin-2 + NAD(+) = sirohydrochlorin + NADH + 2 H(+) [RHEA:15613]
